Pathway: Galactose metabolism - Methanothrix thermoacetophila
KEGG pathway mtp00052
Organism: Methanothrix thermoacetophila (Prokaryotes > Archaea > Methanobacteriota > Methanothrix)
Projected from a reference pathway through KEGG orthologs, so not all of it need apply to this organism.
Class: Metabolism > Carbohydrate metabolism

## Galactose degradation, Leloir pathway, galactose => alpha-D-glucose-1P (module M00632, partly present)
(1) D-Galactose => alpha-D-Galactose. Reaction R10619. No gene is listed for this step.
(2) alpha-D-Galactose => alpha-D-Galactose 1-phosphate. Reaction R01092. No gene is listed for this step.
(3) alpha-D-Galactose 1-phosphate + UDP-glucose <=> UDP-alpha-D-galactose + D-Glucose 1-phosphate. UDP-glucose + alpha-D-Galactose 1-phosphate <=> D-Glucose 1-phosphate + UDP-alpha-D-galactose (R00955, EC 2.7.7.12). Catalysed by UDPglucose--hexose-1-phosphate uridylyltransferase: Mthe_1550.
(4) UDP-alpha-D-galactose <=> UDP-glucose. UDP-glucose <=> UDP-alpha-D-galactose (R00291, EC 5.1.3.2). Catalysed by UDP-glucose 4-epimerase: Mthe_0280, Mthe_1062.

## Further reactions
  D-Glucose 1-phosphate <=> UDP-glucose. UTP + D-Glucose 1-phosphate <=> Diphosphate + UDP-glucose (R00289, EC 2.7.7.9). Catalysed by UTP--glucose-1-phosphate uridylyltransferase: Mthe_1080.
  D-Glucose 1-phosphate <=> alpha-D-Glucose 6-phosphate (R00959, EC 5.4.2.2). Catalysed by phosphomannomutase / phosphoglucomutase: Mthe_1258.
